1-deoxy-D-xylulose 5-phosphate biosynthesis in Sandaracinomonas limnophila

Class: Metabolic intermediate biosynthesis. Proteins placed by automatic annotation (unreviewed entries).

Sub-pathway: 1-deoxy-D-xylulose 5-phosphate from D-glyceraldehyde 3-phosphate and pyruvate
Step 1 of 1: 1-deoxy-D-xylulose-5-phosphate synthase (EC 2.2.1.7). Genes: dxs (EOJ36_05075, A0A437PU53)
  D-glyceraldehyde 3-phosphate + pyruvate + H(+) = 1-deoxy-D-xylulose 5-phosphate + CO2 [RHEA:12605]
